Hexose metabolism in Clostridium saccharobutylicum DSM 13864

Class: Carbohydrate metabolism. Proteins placed by automatic annotation (unreviewed entries).

Member: aldose 1-epimerase (EC 5.1.3.3). Genes: mro (CLSA_c07460, U5MLS6)
  alpha-D-glucose = beta-D-glucose [RHEA:10264]
